Folate biosynthesis in Oligella ureolytica DSM 18253
Subsystem of EMBL GEMs Oligella ureolytica DSM 18253, a genome-scale metabolic model of Oligella ureolytica DSM 18253. It holds 3 reactions and 2 genes.
The model file names no subsystems; reactions are grouped by the subsystem or pathway that their identifiers have in BiGG, VMH, KEGG or MetaCyc, so a group may be only a fragment of its pathway.

1. Dihydroneopterin aldolase (DHNPA_1)
   Dihydroneopterin → Glycolaldehyde + 2 Amino 4 hydroxy 6 hydroxymethyl 7 8 dihydropteridine  (cytosol)

2. Dihydropteroate synthase (DHPS)
   4-Aminobenzoate + 2 Amino 4 hydroxy 6 hydroxymethyl 7 8 dihydropteridine → Dihydropteroate + H2O  (cytosol)
   Genes: WP_026253484.1

3. PABB, EC 2.6.1.85
   Chorismate + Ammonium → 4-amino-4-deoxychorismate + H2O  (cytosol)
   Genes: WP_018574531.1